superpathway of polyamine biosynthesis

Organism: Panicum virgatum
Source: SwitchgrassCyc enzyme list, placed on PMN pathways by enzyme name (computationally predicted pathway/genome database)

Steps:
1. H2O + agmatine => ammonium + N-carbamoylputrescine (EC 3.5.3.12; AGMATINE-DEIMINASE-RXN)
   enzyme: agmatine deaminase, encoded by Pavir.7KG197000, Pavir.7NG244900
2. 2 H+ + N-carbamoylputrescine + H2O => putrescine + CO2 + ammonium (EC 3.5.1.53; N-CARBAMOYLPUTRESCINE-AMIDASE-RXN)
   enzyme: N-carbamoylputrescine amidohydrolase, encoded by Pavir.1NG359176, Pavir.1KG319400
[spermidine biosynthesis I]
3. S-adenosyl-L-methionine + H+ => S-adenosyl 3-(methylsulfanyl)propylamine + CO2 (EC 4.1.1.50; SAMDECARB-RXN)
   enzyme: S-adenosylmethionine decarboxylase, encoded by Pavir.7KG226500, Pavir.2KG341300, Pavir.1NG343600, Pavir.3KG140800, Pavir.1KG378100, Pavir.7NG255000, Pavir.2NG336090
4. putrescine + S-adenosyl 3-(methylsulfanyl)propylamine => H+ + spermidine + S-methyl-5'-thioadenosine (EC 2.5.1.16; SPERMIDINESYN-RXN)
   enzyme: spermidine synthase, encoded by Pavir.1NG144400, Pavir.2KG247600, Pavir.9KG547300, Pavir.1KG150100, Pavir.7NG121000, Pavir.2NG287100
[spermine biosynthesis]
5. spermidine + S-adenosyl 3-(methylsulfanyl)propylamine => H+ + spermine + S-methyl-5'-thioadenosine (EC 2.5.1.22; SPERMINE-SYNTHASE-RXN)
   enzyme: spermine synthase, encoded by Pavir.4KG253100, Pavir.2KG348025, Pavir.1NG144400, Pavir.1KG150100, Pavir.7NG121000, Pavir.4NG173100, Pavir.2NG341700
   follows step 3

Genes (21): Pavir.7KG197000, Pavir.7NG244900, Pavir.1NG359176, Pavir.1KG319400, Pavir.7KG226500, Pavir.2KG341300, Pavir.1NG343600, Pavir.3KG140800, Pavir.1KG378100, Pavir.7NG255000, Pavir.2NG336090, Pavir.1NG144400, Pavir.2KG247600, Pavir.9KG547300, Pavir.1KG150100, Pavir.7NG121000, Pavir.2NG287100, Pavir.4KG253100, Pavir.2KG348025, Pavir.4NG173100, Pavir.2NG341700

Identifier: PWYQT-94
Pathway class: Amide, Amidine, Amine, and Polyamine Biosynthesis
Sub-pathways: spermine biosynthesis; spermidine biosynthesis I
Linked pathways: L-arginine -> urea cycle -> L-arginine biosynthesis II (acetyl cycle)
Evidence in the reference record: computational

Summary (from the reference record of this pathway):
General Information: The polyamines (the most common of which are putrescine, spermidine and spermine) are a group of positively charged organic polycations that are involved in many biological processes, including binding to nucleic acids, stabilizing membranes, and stimulating several enzymes. In plants, polyamines have been involved in senescence and morphogenesis [PMID 11537482]. Their specific molecular functions in vivo are however not yet fully understood. putrescine and spermidine are found in all life forms, and spermine is found mostly in eukaryotes. putrescine is formed from L-arginine by arginine decarboxylase (ADC) (this pathway or, putatively, via putrescine biosynthesis I). [Note: putrescine can also be formed directly from L-ornithine by ornithine decarboxylase (ODC; EC 4.1.1.7). However, it has been shown in the literature that Arabidopsis thaliana most likely lacks enzymes catalyzing reaction EC 4.1.1.17 [PMID 11576438] (but is present in other plant species).] There are two flavors of the ADC pathway. In both cases L-arginine is first converted to agmatine by a biosynthetic arginine decarboxylase. However, in enterobacteria and mycobacteria agmatine is converted directly to putrescine by the enzyme agmatinase (this pathway), while in higher plants, Pseudomonas spp., Aeromonas spp., and lactic bacteria, agmatine is first hydrolyzed by agmatine deiminase into N-carbamoylputrescine and ammonia, and putrescine is formed by removal of the ureido group from N-carbamoylputrescine by the enzyme N-carbamoylputrescine amidohydrolase (this pathway). spermidine and spermine are formed by the addition of a propylamine moiety to putrescine and spermidine, catalyzed by aminopropyltransferases termed spermidine and spermine synthase, respectively. The propylamine group is transferred from S-adenosyl 3-(methylthio)propylamine, which is produced by the action of the pyruvoyl-containing enzyme adenosylmethionine decarboxylase. The other product of the aminopropyltransferase reaction is S-methyl-5'-thioadenosine (MTA), which is recycled back to L-methionine. Although, in Arabidopsis, several enzyme have been predicted to have agmanitase activity, allowing the direct conversion of agmatine into putrescine, their activity remains to be confirmed.
